Glycosaminoglycan biosynthesis - chondroitin sulfate / dermatan sulfate - Tribolium castaneum (red flour beetle)
KEGG pathway tca00532
Organism: Tribolium castaneum (red flour beetle) (Eukaryotes > Animals > Insects > Coleoptera)
The steps and any description are KEGG's general ones. This genome's genes are matched to them by orthology.
Class: Metabolism > Glycan biosynthesis and metabolism

[Glycosaminoglycan biosynthesis, linkage tetrasaccharide (module M00057, complete in this genome)]
1) [Protein]-L-serine => (Xyl)1 (Ser)1. UDP-D-xylose + [Protein]-L-serine <=> UDP + G00154 (R05925, EC 2.4.2.26). Catalysed by protein xylosyltransferase: oxt (657929).
2) (Xyl)1 (Ser)1 => (Gal)1 (Xyl)1 (Ser)1. UDP-D-galactose + G00154 <=> UDP + G00155 (R05926, EC 2.4.1.133). Catalysed by xylosylprotein 4-beta-galactosyltransferase: beta4GalT7 (662423).
3) (Gal)1 (Xyl)1 (Ser)1 => (Gal)2 (Xyl)1 (Ser)1. UDP-D-galactose + G00155 <=> UDP + G00156 (R05927, EC 2.4.1.134). Catalysed by galactosylxylosylprotein 3-beta-galactosyltransferase: beta3GalTII (656431).
4) (Gal)2 (Xyl)1 (Ser)1 => (Gal)2 (GlcA)1 (Xyl)1 (Ser)1. UDP-D-glucuronate + G00156 <=> UDP + G00157 (R05928, EC 2.4.1.135). Catalysed by galactosylgalactosylxylosylprotein 3-beta-glucuronosyltransferase 3: GlcAT-I (663511).

[Glycosaminoglycan biosynthesis, chondroitin sulfate backbone (module M00058, complete in this genome)]
1) (Gal)2 (GlcA)1 (Xyl)1 (Ser)1 => (Gal)2 (GalNAc)1 (GlcA)1 (Xyl)1 (Ser)1. UDP-N-acetyl-D-galactosamine + G00157 <=> UDP + G00158 (R05929, EC 2.4.1.174). Catalysed by chondroitin sulfate N-acetylgalactosaminyltransferase 1/2: Csgalnact (659298).
2) (Gal)2 (GalNAc)1 (GlcA)1 (Xyl)1 (Ser)1 => (Gal)2 (GalNAc)1 (GlcA)2 (Xyl)1 (Ser)1. UDP-D-glucuronate + G00158 <=> UDP + G00159 (R05931, EC 2.4.1.226). Catalysed by chondroitin polymerizing factor: Chpf (656110); chondroitin sulfate synthase: Chsy (656073).
3) (Gal)2 (GalNAc)1 (GlcA)2 (Xyl)1 (Ser)1 => (Gal)2 (GalNAc)2 (GlcA)2 (Xyl)1 (Ser)1. UDP-N-acetyl-D-galactosamine + G00159 <=> UDP + G00160 (R05932, EC 2.4.1.175). Catalysed by chondroitin polymerizing factor: Chpf; chondroitin sulfate synthase: Chsy.

[Other genes on the map]
- 663404: carbohydrate sulfotransferase 11 [K01017; EC 2.8.2.5]

[Modules complete in this genome]
- Glycosaminoglycan biosynthesis, linkage tetrasaccharide (M00057)
- Glycosaminoglycan biosynthesis, chondroitin sulfate backbone (M00058)
